XMP biosynthesis via de novo pathway in Candidatus Formimonas warabiya

Class: Purine metabolism. Proteins placed by automatic annotation (unreviewed entries).

Sub-pathway: XMP from IMP
Step 1 of 1: IMP dehydrogenase (EC 1.1.1.205). Genes: guaB (DCMF_05065, A0A3G1KP47)
  IMP + NAD(+) + H2O = XMP + NADH + H(+) [RHEA:11708]
